L-arabinose degradation via L-ribulose in Actinophytocola xinjiangensis

Class: Carbohydrate degradation. Proteins placed by automatic annotation (unreviewed entries).

Sub-pathway: D-xylulose 5-phosphate from L-arabinose (bacterial route)
Step 1 of 3: L-arabinose isomerase (EC 5.3.1.4). Genes: araA (BLA60_09405, A0A7Z0WR27)
  beta-L-arabinopyranose = L-ribulose [RHEA:14821]
Step 2 of 3: ribulokinase (EC 2.7.1.16). Genes: araB (BLA60_09415, A0A7Z0WSM8)
  D-ribulose + ATP = D-ribulose 5-phosphate + ADP + H(+) [RHEA:17601]
  L-ribulose + ATP = L-ribulose 5-phosphate + ADP + H(+) [RHEA:22072]
